Fxyd2
Organism: Mus musculus (translated from human by orthology)
Evidence: text mining, prediction, high-throughput screens or automatic expansion of pathway diagrams; not curated as such by hand
Identifier: Q04646
Protein name: Sodium/potassium-transporting ATPase subunit gamma

Text-mined or predicted regulation:
- Runx1 induces transcription of Fxyd2 [ExTRI; PMID 22253804]
- Transcription factors without a cited paper, each regulates transcription of Fxyd2: Cebpa [JASPAR, PAZAR, DoRothEA confidence C]; Ctcf [ENCODE-proximal, PAZAR, DoRothEA confidence D]; E2f1, Egr1, Esr1, Ets1, Tfap2c, Znf263 [PAZAR, DoRothEA confidence D]; Fos [HOCOMOCO, PAZAR, DoRothEA confidence C]